UDP-alpha-D-xylose biosynthesis in Dyadobacter luticola

Class: Nucleotide-sugar biosynthesis. Proteins placed by automatic annotation (unreviewed entries).

Other members. Genes: FEN17_20535 (A0A5R9KS29)
